Pathway: Caprolactam degradation - Pseudochrobactrum algeriensis
KEGG pathway pscq00930
Organism: Pseudochrobactrum algeriensis (Prokaryotes > Bacteria > Alphaproteobacteria > Pseudochrobactrum)
Projected from a reference pathway through KEGG orthologs, so not all of it need apply to this organism.
Only part of this genome's gene assignments is listed here.
Class: Metabolism > Xenobiotics biodegradation and metabolism

## Reactions
  5-Carboxy-2-pentenoyl-CoA => (3S)-3-Hydroxyadipyl-CoA. 5-Carboxy-2-pentenoyl-CoA + H2O <=> (3S)-3-Hydroxyadipyl-CoA (R06942, EC 4.2.1.17). Catalysed by enoyl-CoA hydratase: KHQ08_03470, KHQ08_17805; 3-hydroxyacyl-CoA dehydrogenase / enoyl-CoA hydratase / 3-hydroxybutyryl-CoA epimerase: KHQ08_04610.
  (3S)-3-Hydroxyadipyl-CoA => 3-Oxoadipyl-CoA. (3S)-3-Hydroxyadipyl-CoA + NAD+ <=> 3-Oxoadipyl-CoA + NADH + H+ (R06941, EC 1.1.1.35). Catalysed by 3-hydroxyacyl-CoA dehydrogenase / enoyl-CoA hydratase / 3-hydroxybutyryl-CoA epimerase: KHQ08_04610.
